Organism: Serilophus lunatus. Proteins placed by automatic annotation (unreviewed entries).

Sub-pathway: L-homocysteine from S-adenosyl-L-homocysteine
Step 1 of 1: adenosylhomocysteinase (EC 3.13.2.1). Genes: Ahcya (SERLUN_R06175, A0A7L1CSG1), Ahcyl2_0 (SERLUN_R14671, A0A7L1D4C3)
  S-adenosyl-L-homocysteine + H2O = L-homocysteine + adenosine [RHEA:21708]

Pathway: L-homocysteine biosynthesis (amino-acid biosynthesis) in Serilophus lunatus.
